Nucleotide metabolism > deoxynucleotides > salvage pathway > multisubstrate deoxyribonucleoside kinase (TK2)
Triticum turgidum, MapMan bin assignment (PLAZA 5.0)

Identifier: 6.3.2.2
Parent bin: Nucleotide metabolism > deoxynucleotides > salvage pathway

Genes assigned to this bin (4):
TRITD1Av1G168740, TRITD1Bv1G154600, TRITD3Av1G228680, TRITD3Bv1G214780
